Organism: Anthoceros agrestis
Source: MapMan bin assignment (PLAZA 5.0)

Genes assigned to this bin (1):
- AagrBONN_evm.TU.Sc2ySwM_228.4655

MapMan bin: RNA processing > pre-mRNA splicing > U6-associated LSm accessory ribonucleoprotein complex > component LSm6
Identifier: 16.2.3.6
Parent bin: RNA processing > pre-mRNA splicing > U6-associated LSm accessory ribonucleoprotein complex
